Pathway: Aminobenzoate degradation - Blautia hydrogenotrophica
KEGG pathway bhv00627
Organism: Blautia hydrogenotrophica (Prokaryotes > Bacteria > Clostridia > Blautia)
Genes are placed on KEGG's reference pathway by orthology. The organism may not use every step.
Class: Metabolism > Xenobiotics biodegradation and metabolism

[Reactions]
- Benzoyl phosphate => Benzoate. Benzoyl phosphate + H2O <=> Benzoate + Orthophosphate (R01421, EC 3.6.1.7). Catalysed by acylphosphatase: acyP (BLHYD_11250).
- Benzamide => Benzoate. Benzamide + H2O <=> Benzoate + Ammonia (R05590, EC 3.5.1.4). Catalysed by amidase: BLHYD_14040.
- Gallate => 1,2,3-Trihydroxybenzene. Gallate <=> 1,2,3-Trihydroxybenzene + CO2 (R03247, EC 4.1.1.59). Catalysed by gallate decarboxylase subunit C: lpdC (BLHYD_03760).
